Organism: Dryoscopus gambensis. Proteins placed by automatic annotation (unreviewed entries).

Sub-pathway: pyridoxal 5'-phosphate from pyridoxal
Step 1 of 1: pyridoxal kinase (EC 2.7.1.35). Genes: Pdxk (DRYGAM_R07436, A0A851E2F4)
  pyridoxal + ATP = pyridoxal 5'-phosphate + ADP + H(+) [RHEA:10224]
  pyridoxine + ATP = pyridoxine 5'-phosphate + ADP + H(+) [RHEA:25108]
  pyridoxamine + ATP = pyridoxamine 5'-phosphate + ADP + H(+) [RHEA:25104]

Sub-pathway: pyridoxal 5'-phosphate from pyridoxine 5'-phosphate
Step 1 of 1: pyridoxal 5'-phosphate synthase (EC 1.4.3.5). Genes: Pnpo (DRYGAM_R05239, A0A851E0A4)
  pyridoxine 5'-phosphate + O2 = pyridoxal 5'-phosphate + H2O2 [RHEA:15149]
  pyridoxamine 5'-phosphate + O2 + H2O = pyridoxal 5'-phosphate + H2O2 + NH4(+) [RHEA:15817]

Pathway: pyridoxal 5'-phosphate salvage (cofactor metabolism) in Dryoscopus gambensis.
